Organism: Danio rerio

Ligands in cell-cell communication lists:
- bmp2a: listed by CellChatDB; BMP signalling; secreted signaling; KEGG: mmu04350; PMID 26893264
- bmp2b: listed by CellChatDB; BMP signalling; secreted signaling; KEGG: mmu04350; PMID 26893264
- bmp4: listed by CellChatDB; BMP signalling; secreted signaling; KEGG: mmu04350; PMID 26893264
- bmp5: listed by CellChatDB; BMP signalling; secreted signaling; KEGG: mmu04350; PMID 26893264
- bmp6: listed by CellChatDB; BMP signalling; secreted signaling; KEGG: mmu04350; PMID 26893264
- bmp7a: listed by CellChatDB; BMP signalling; secreted signaling; KEGG: mmu04350; PMID 26893264
- bmp7b: listed by CellChatDB; BMP signalling; secreted signaling; KEGG: mmu04350; PMID 26893264
- gdf5: listed by CellChatDB; BMP signalling; secreted signaling; KEGG: mmu04350; PMID 26893264
- gdf7: listed by CellChatDB; BMP signalling; secreted signaling; KEGG: mmu04350; PMID 26893264

Receptor: bmpr1bb+acvr2ba